Organism: Solanum lycopersicum
Source: MapMan bin assignment (MapMan store resource 539)

Genes assigned to this bin (1):
- DDB1 (DNA damage-binding protein 1)

MapMan bin: Protein homeostasis > ubiquitin-proteasome system > ubiquitin-fold protein conjugation > Cullin-based ubiquitylation complexes > CUL4-DDB1 E3 ubiquitin ligase complexes > core adapter component DDB1
Identifier: 19.2.2.8.3.2
Parent bin: Protein homeostasis > ubiquitin-proteasome system > ubiquitin-fold protein conjugation > Cullin-based ubiquitylation complexes > CUL4-DDB1 E3 ubiquitin ligase complexes
